Organism: Amborella trichopoda
Source: MapMan bin assignment (PLAZA 5.0)

Methylthioadenosine nucleosidase (2):
ATR0089G001, ATR0095G001

Methylthioribose kinase (3):
ATR0589G073, ATR0589G120, ATR0589G125

Methylthioribose-1-phosphate isomerase (1):
ATR0053G061

Trifunctional methylthioribulose-1-phosphate dehydratase/enolase/phosphatase (1):
ATR0737G076

Acireductone dioxygenase (2):
ATR0665G588, ATR0665G038

MapMan bin: Amino acid metabolism > biosynthesis > aspartate family > aspartate-derived amino acids > methionine > salvage pathway
Identifier: 4.1.2.2.6.4
Parent bin: Amino acid metabolism > biosynthesis > aspartate family > aspartate-derived amino acids > methionine
Child terms with annotated genes: Amino acid metabolism > biosynthesis > aspartate family > aspartate-derived amino acids > methionine > salvage pathway > methylthioadenosine nucleosidase (MTN) (2); Amino acid metabolism > biosynthesis > aspartate family > aspartate-derived amino acids > methionine > salvage pathway > methylthioribose kinase (MTK) (3); Amino acid metabolism > biosynthesis > aspartate family > aspartate-derived amino acids > methionine > salvage pathway > methylthioribose-1-phosphate isomerase (MTI) (1); Amino acid metabolism > biosynthesis > aspartate family > aspartate-derived amino acids > methionine > salvage pathway > trifunctional methylthioribulose-1-phosphate dehydratase/enolase/phosphatase (DEP) (1); Amino acid metabolism > biosynthesis > aspartate family > aspartate-derived amino acids > methionine > salvage pathway > acireductone dioxygenase (ARD) (2)
